Photosynthesis > photophosphorylation > photosystem I > PS-I complex
Hordeum vulgare, MapMan bin assignment (PLAZA 5.0)

Identifier: 1.1.4.2
Parent bin: Photosynthesis > photophosphorylation > photosystem I
Child terms with annotated genes: Photosynthesis > photophosphorylation > photosystem I > PS-I complex > apoprotein component PsaA (1); Photosynthesis > photophosphorylation > photosystem I > PS-I complex > component PsaJ (2); Photosynthesis > photophosphorylation > photosystem I > PS-I complex > component PsaK (1); Photosynthesis > photophosphorylation > photosystem I > PS-I complex > component PsaL (1); Photosynthesis > photophosphorylation > photosystem I > PS-I complex > component PsaN (1); Photosynthesis > photophosphorylation > photosystem I > PS-I complex > component PsaO (1); Photosynthesis > photophosphorylation > photosystem I > PS-I complex > apoprotein component PsaB (1); Photosynthesis > photophosphorylation > photosystem I > PS-I complex > component PsaC (3); Photosynthesis > photophosphorylation > photosystem I > PS-I complex > component PsaD (1); Photosynthesis > photophosphorylation > photosystem I > PS-I complex > component PsaE (1); Photosynthesis > photophosphorylation > photosystem I > PS-I complex > component PsaF (1); Photosynthesis > photophosphorylation > photosystem I > PS-I complex > component PsaG (1); Photosynthesis > photophosphorylation > photosystem I > PS-I complex > component PsaH (1)

Photosynthesis > photophosphorylation > photosystem I > PS-I complex > apoprotein component PsaA (1):
Horvu_MOREX_Un01G036500

Photosynthesis > photophosphorylation > photosystem I > PS-I complex > component PsaJ (2):
- Horvu_MOREX_3H01G317500
- Horvu_MOREX_Un01G073700

Photosynthesis > photophosphorylation > photosystem I > PS-I complex > component PsaK (1):
- Horvu_MOREX_2H01G363400

Photosynthesis > photophosphorylation > photosystem I > PS-I complex > component PsaL (1):
Horvu_MOREX_3H01G056100

Photosynthesis > photophosphorylation > photosystem I > PS-I complex > component PsaN (1):
Horvu_MOREX_2H01G129100

Photosynthesis > photophosphorylation > photosystem I > PS-I complex > component PsaO (1):
- Horvu_MOREX_2H01G439900

Photosynthesis > photophosphorylation > photosystem I > PS-I complex > apoprotein component PsaB (1):
Horvu_MOREX_Un01G036600

Photosynthesis > photophosphorylation > photosystem I > PS-I complex > component PsaC (3):
Horvu_MOREX_Un01G087200, Horvu_MOREX_Un01G100700, Horvu_MOREX_Un01G108300

Photosynthesis > photophosphorylation > photosystem I > PS-I complex > component PsaD (1):
Horvu_MOREX_5H01G647300

Photosynthesis > photophosphorylation > photosystem I > PS-I complex > component PsaE (1):
Horvu_MOREX_5H01G678600

Photosynthesis > photophosphorylation > photosystem I > PS-I complex > component PsaF (1):
- Horvu_MOREX_5H01G594400

Photosynthesis > photophosphorylation > photosystem I > PS-I complex > component PsaG (1):
Horvu_MOREX_5H01G417100

Photosynthesis > photophosphorylation > photosystem I > PS-I complex > component PsaH (1):
- Horvu_MOREX_1H01G557800
